# Ubiquitin mediated proteolysis - Calonectris borealis (Cory's shearwater)
KEGG pathway cbor04120
Organism: Calonectris borealis (Cory's shearwater) (Eukaryotes > Animals > Birds > other Neoaves)
Genes are placed on KEGG's reference pathway by orthology. The organism may not use every step.
Only part of this genome's gene assignments is listed here.
Class: Genetic Information Processing > Folding, sorting and degradation

## Genes
142074823: ubiquitin-conjugating enzyme E2 R2 isoform X1 [K02207; EC 2.3.2.23]
142075700: ubiquitin-conjugating enzyme E2 R2 isoform X1 [K02207; EC 2.3.2.23]
CDC34 (142093741): (RefSeq) ubiquitin-conjugating enzyme E2 R1 [K02207; EC 2.3.2.23]
UBA52 (142093963): ubiquitin-large subunit ribosomal protein L40e [K02927]
RPS27A (142081169): ubiquitin-small subunit ribosomal protein S27Ae [K02977]
TRAF6 (142083152): (RefSeq) TNF receptor-associated factor 6 [K03175; EC 2.3.2.27]
UBA1 (142074324): (RefSeq) ubiquitin-like modifier-activating enzyme 1 isoform X1 [K03178; EC 6.2.1.45]
CUL1 (142079177): cullin 1 [K03347]
ANAPC1 (142081191): anaphase-promoting complex subunit 1 [K03348]
ANAPC2 (142091359): anaphase-promoting complex subunit 2 [K03349]
CDC27 (142091861): anaphase-promoting complex subunit 3 [K03350]
ANAPC5 (142090204): anaphase-promoting complex subunit 5 [K03352]
CDC16 (142075311): anaphase-promoting complex subunit 6 [K03353]
ANAPC7 (142090210): anaphase-promoting complex subunit 7 [K03354]
CDC23 (142088764): anaphase-promoting complex subunit 8 [K03355]
ANAPC10 (142082174): anaphase-promoting complex subunit 10 [K03357]
ANAPC11 (142090840): anaphase-promoting complex subunit 11 [K03358]
CDC26 (142091375): anaphase-promoting complex subunit 12 [K03359]
BTRC (142084336): F-box and WD-40 domain protein 1/11 [K03362]
FBXW11 (142088604): F-box and WD-40 domain protein 1/11 [K03362]
CDC20 (142084877): cell division cycle 20, cofactor of APC complex [K03363]
FZR1 (142093708): cell division cycle 20-like protein 1, cofactor of APC complex [K03364]
RBX1 (142084123): (RefSeq) E3 ubiquitin-protein ligase RBX1 [K03868; EC 2.3.2.32]
CUL3 (142085821): (RefSeq) cullin-3 isoform X1 [K03869]
CUL2 (142079597): cullin 2 [K03870]
VHL (142086065): von Hippel-Lindau disease tumor supressor [K03871]
ELOC (142078701): (RefSeq) elongin-C [K03872]
142077548: elongin-B-like [K03873]
SKP2 (142075486): F-box and leucine-rich repeat protein 1 (S-phase kinase-associated protein 2) [K03875]
142074681: mitogen-activated protein kinase kinase kinase 1-like isoform X1 [K04416; EC 2.7.11.25]
MAP3K1 (142075850): (RefSeq) mitogen-activated protein kinase kinase kinase 1 isoform X1 [K04416; EC 2.7.11.25]
SIAH1 (142087228): (RefSeq) E3 ubiquitin-protein ligase SIAH1 isoform X1 [K04506; EC 2.3.2.27]
142088410: ubiquitin-conjugating enzyme E2 L5-like [K04552; EC 2.3.2.23]
UBE2L3 (142090307): (RefSeq) ubiquitin-conjugating enzyme E2 L3 isoform X1 [K04552; EC 2.3.2.23]
UBE2J2 (142092392): (RefSeq) ubiquitin-conjugating enzyme E2 J2 isoform X1 [K04554; EC 2.3.2.23]
UBE2G2 (142085664): (RefSeq) ubiquitin-conjugating enzyme E2 G2 isoform X1 [K04555; EC 2.3.2.23]
PRKN (142080592): (RefSeq) E3 ubiquitin-protein ligase parkin [K04556; EC 2.3.2.31]
UBE2K (142081804): (RefSeq) ubiquitin-conjugating enzyme E2 K isoform X1 [K04649; EC 2.3.2.23]
SMURF1 (142089199): E3 ubiquitin-protein ligase SMURF1 isoform X1 [K04678; EC 2.3.2.26]
SMURF2 (142090935): E3 ubiquitin-protein ligase SMURF2 isoform X1 [K04678; EC 2.3.2.26]
SOCS1 (142089052): suppressor of cytokine signaling 1 [K04694]
SOCS3 (142090858): suppressor of cytokine signaling 3 [K04696]
PIAS1 (142086564): E3 SUMO-protein ligase PIAS1 [K04706; EC 2.3.2.-]
CBL (142092661): (RefSeq) E3 ubiquitin-protein ligase CBL isoform X1 [K04707; EC 2.3.2.27]
XIAP (142087778): (RefSeq) E3 ubiquitin-protein ligase XIAP isoform X1 [K04725; EC 2.3.2.27]
WWP2 (142087439): (RefSeq) NEDD4-like E3 ubiquitin-protein ligase WWP2 isoform X1 [K05630; EC 2.3.2.26]
ITCH (142089601): (RefSeq) E3 ubiquitin-protein ligase Itchy homolog isoform X1 [K05632; EC 2.3.2.26]
WWP1 (142078660): (RefSeq) NEDD4-like E3 ubiquitin-protein ligase WWP1 isoform X1 [K05633; EC 2.3.2.26]
MDM2 (142081981): (RefSeq) E3 ubiquitin-protein ligase Mdm2 isoform X1 [K06643; EC 2.3.2.27]
UBE2C (142089880): (RefSeq) ubiquitin-conjugating enzyme E2 C [K06688; EC 2.3.2.23]
UBE2D3 (142082062): (RefSeq) ubiquitin-conjugating enzyme E2 D3 isoform X1 [K06689; EC 2.3.2.23]
UBE2D1 (142084050): (RefSeq) ubiquitin-conjugating enzyme E2 D1 isoform X1 [K06689; EC 2.3.2.23]
UBE2D2 (142088557): (RefSeq) ubiquitin-conjugating enzyme E2 D2 isoform X1 [K06689; EC 2.3.2.23]
142081577: Rho-related BTB domain-containing protein 1/2 [K07868]
RHOBTB1 (142084120): Rho-related BTB domain-containing protein 1/2 [K07868]
RHOBTB2 (142093483): Rho-related BTB domain-containing protein 1/2 [K07868]
MID1 (142094337): (RefSeq) E3 ubiquitin-protein ligase Midline-1 [K08285; EC 2.3.2.27]
UBB (142090249): ubiquitin B/C [K08770]
UBC (142090534): ubiquitin B/C [K08770]
STUB1 (142089378): (RefSeq) E3 ubiquitin-protein ligase CHIP [K09561; EC 2.3.2.27]
FBXO2 (142092442): F-box protein 2 [K10099]
DDB2 (142083105): (RefSeq) DNA damage-binding protein 2 isoform X1 [K10140]
COP1 (142085157): (RefSeq) E3 ubiquitin-protein ligase COP1 isoform X1 [K10143; EC 2.3.2.27]
RCHY1 (142082275): (RefSeq) RING finger and CHY zinc finger domain-containing protein 1 isoform X1 [K10144; EC 2.3.2.27]
RRP8 (142078045): F-box and WD-40 domain protein 7 [K10260]
FBXW7 (142082002): F-box and WD-40 domain protein 7 [K10260]
FBXW8 (142090020): F-box and WD-40 domain protein 8 [K10264]
KLHL13 (142087651): kelch-like protein 9/13 [K10447]
142091230: kelch-like protein 9/13 [K10447]
KEAP1 (142073950): kelch-like protein 19 [K10456]
ERCC8 (142075668): (RefSeq) DNA excision repair protein ERCC-8 isoform X1 [K10570]
DET1 (142086639): de-etiolated-1 [K10571]
UBE2A (142087756): (RefSeq) ubiquitin-conjugating enzyme E2 A isoform X1 [K10573; EC 2.3.2.23]
UBE2B (142088832): (RefSeq) ubiquitin-conjugating enzyme E2 B isoform X1 [K10574; EC 2.3.2.23]
UBE2G1 (142090685): (RefSeq) ubiquitin-conjugating enzyme E2 G1 isoform X1 [K10575; EC 2.3.2.23]
UBE2H (142078736): (RefSeq) ubiquitin-conjugating enzyme E2 H isoform X1 [K10576; EC 2.3.2.23]
UBE2I (142089336): ubiquitin-conjugating enzyme E2 I [K10577]
UBE2J1 (142080302): (RefSeq) ubiquitin-conjugating enzyme E2 J1 [K10578; EC 2.3.2.23]
UBE2M (142076535): (RefSeq) NEDD8-conjugating enzyme Ubc12 [K10579; EC 2.3.2.34]
UBE2N (142082753): (RefSeq) ubiquitin-conjugating enzyme E2 N [K10580; EC 2.3.2.23]
UBE2O (142091086): (RefSeq) (E3-independent) E2 ubiquitin-conjugating enzyme [K10581; EC 2.3.2.24]
UBE2Q1 (142073544): (RefSeq) ubiquitin-conjugating enzyme E2 Q1 [K10582; EC 2.3.2.23]
UBE2QL1 (142078370): (RefSeq) ubiquitin-conjugating enzyme E2Q-like protein 1 [K10582; EC 2.3.2.23]
UBE2Q2 (142086832): (RefSeq) ubiquitin-conjugating enzyme E2 Q2 isoform X1 [K10582; EC 2.3.2.23]
UBE2Z (142091893): (RefSeq) ubiquitin-conjugating enzyme E2 Z [K10585; EC 2.3.2.23]
BIRC6 (142080744): (RefSeq) dual E2 ubiquitin-conjugating enzyme/E3 ubiquitin-protein ligase BIRC6 isoform X1 [K10586; EC 2.3.2.23]
UBE3A (142074617): (RefSeq) ubiquitin-protein ligase E3A isoform X1 [K10587; EC 2.3.2.26]
UBE3B (142090126): (RefSeq) ubiquitin-protein ligase E3B isoform X1 [K10588; EC 2.3.2.26]
UBE3C (142079621): (RefSeq) ubiquitin-protein ligase E3C isoform X1 [K10589; EC 2.3.2.26]
TRIP12 (142085840): (RefSeq) E3 ubiquitin-protein ligase TRIP12 isoform X1 [K10590; EC 2.3.2.26]
NEDD4 (142086747): (RefSeq) E3 ubiquitin-protein ligase NEDD4 isoform X1 [K10591; EC 2.3.2.26]
HUWE1 (142074292): (RefSeq) LOW QUALITY PROTEIN: E3 ubiquitin-protein ligase HUWE1 [K10592; EC 2.3.2.26]
UBR5 (142078591): (RefSeq) E3 ubiquitin-protein ligase UBR5 isoform X1 [K10593; EC 2.3.2.26]
HERC1 (142086809): (RefSeq) putative E3 ubiquitin-protein ligase HERC1 isoform X1 [K10594; EC 2.3.2.26]
HERC2 (142074259): (RefSeq) E3 ubiquitin-protein ligase HERC2 isoform X1 [K10595; EC 2.3.2.26]
UBE4A (142092600): (RefSeq) ubiquitin conjugation factor E4 A [K10596; EC 2.3.2.27]
UBE4B (142092426): (RefSeq) ubiquitin conjugation factor E4 B isoform X1 [K10597; EC 2.3.2.27]
PPIL2 (142090313): (RefSeq) RING-type E3 ubiquitin-protein ligase PPIL2 isoform X1 [K10598; EC 5.2.1.8]
PRPF19 (142088289): (RefSeq) pre-mRNA-processing factor 19 [K10599; EC 2.3.2.27]
UBOX5 (142081619): (RefSeq) RING finger protein 37 [K10600; EC 2.3.2.27]
SYVN1 (142074508): (RefSeq) E3 ubiquitin-protein ligase synoviolin isoform X1 [K10601; EC 2.3.2.27]
NHLRC1 (142078378): (RefSeq) E3 ubiquitin-protein ligase NHLRC1 [K10602; EC 2.3.2.27]
AIRE (142085731): autoimmune regulator [K10603]
MGRN1 (142089422): (RefSeq) E3 ubiquitin-protein ligase MGRN1 isoform X1 [K10604; EC 2.3.2.27]
BRCA1 (142092041): (RefSeq) breast cancer type 1 susceptibility protein [K10605; EC 2.3.2.27]
FANCL (142081160): (RefSeq) E3 ubiquitin-protein ligase FANCL [K10606; EC 2.3.2.27]
TRIM32 (142091335): (RefSeq) E3 ubiquitin-protein ligase TRIM32 isoform X1 [K10607; EC 2.3.2.27]
TRIM37 (142090495): (RefSeq) E3 ubiquitin-protein ligase TRIM37 isoform X1 [K10608; EC 2.3.2.27]
CUL4A (142075475): (RefSeq) cullin-4A isoform X1 [K10609]
CUL4B (142087765): (RefSeq) cullin-4B isoform X1 [K10609]
DDB1 (142088296): (RefSeq) DNA damage-binding protein 1 isoform X1 [K10610]
CUL5 (142077828): (RefSeq) cullin-5 isoform X1 [K10612]
142082027: putative E3 ubiquitin-protein ligase HERC3 isoform X1 [K10614; EC 2.3.2.26]
HERC4 (142084105): (RefSeq) putative E3 ubiquitin-protein ligase HERC4 isoform X1 [K10615; EC 2.3.2.26]
SAE1 (142074032): (RefSeq) SUMO-activating enzyme subunit 1 isoform X1 [K10684; EC 6.2.1.45]
UBA2 (142087301): (RefSeq) SUMO-activating enzyme subunit 2 isoform X1 [K10685; EC 6.2.1.45]
UBA3 (142086105): (RefSeq) NEDD8-activating enzyme E1 catalytic subunit isoform X1 [K10686; EC 6.2.1.64]
UBE2F (142083794): (RefSeq) NEDD8-conjugating enzyme UBE2F isoform X1 [K10687; EC 2.3.2.34]
UBE2W (142078702): (RefSeq) ubiquitin-conjugating enzyme E2 W [K10688; EC 2.3.2.23, 2.3.2.25]
UBA6 (142082108): (RefSeq) ubiquitin-like modifier-activating enzyme 6 [K10699; EC 6.2.1.45]
ANAPC13 (142085712): anaphase-promoting complex subunit 13 [K12456]
142075064: E3 ubiquitin-protein ligase NEDD4-like isoform X1 [K13305; EC 2.3.2.26]
NEDD4L (142075945): (RefSeq) E3 ubiquitin-protein ligase NEDD4-like isoform X1 [K13305; EC 2.3.2.26]
BIRC2 (142077846): baculoviral IAP repeat-containing protein 2/3 [K16060]
BIRC7 (142089512): baculoviral IAP repeat-containing protein 7/8 [K16061]
PIAS3 (142094339): E3 SUMO-protein ligase PIAS3 [K16064; EC 2.3.2.-]
PIAS4 (142093832): (RefSeq) E3 SUMO-protein ligase PIAS4 isoform X1 [K16065; EC 2.3.2.27]
UBE2E1 (142079355): (RefSeq) ubiquitin-conjugating enzyme E2 E1 isoform X1 [K20217; EC 2.3.2.23]
142079357: ubiquitin-conjugating enzyme E2 E2 [K20217; EC 2.3.2.23]
UBE2E3 (142083640): (RefSeq) ubiquitin-conjugating enzyme E2 E3 isoform X1 [K20217; EC 2.3.2.23]
CBLB (142090514): (RefSeq) E3 ubiquitin-protein ligase CBL-B isoform X1 [K22517; EC 2.3.2.27]
ANAPC15 (142077996): anaphase-promoting complex subunit 15 [K25228]
ANAPC16 (142084063): anaphase-promoting complex subunit 16 [K25229]
